Cysteine biosynthesis in Lichenihabitans psoromatis PAMC 29148

Genome GCF_004323635.1 (Alphaproteobacteria); 7 of 8 orthologous groups present.

- CysN, Sulfate adenylyltransferase large subunit (COG2895; EC 2.7.7.4): EY713_RS05980 (WP_131114001.1, 622 aa)
- CysC, Adenylylsulfate kinase (COG0529; EC 2.7.1.25): EY713_RS05980 (WP_131114001.1, 622 aa)
- CysH, Phosphoadenylyl sulfate (PAPS) reductase (COG0175; EC 1.8.4.8): EY713_RS05975 (WP_131114000.1, 302 aa), EY713_RS14360 (WP_131115918.1, 244 aa)
- CysJ, Sulfite reductase alpha subunit (flavoprotein) (COG0369; EC 1.8.1.2): EY713_RS11340 (WP_131114909.1, 543 aa)
- CysI, Sulfite reductase beta subunit (hemoprotein) (COG0155; EC 1.8.1.2): EY713_RS11345 (WP_131114911.1, 591 aa), EY713_RS14365 (WP_131115920.1, 557 aa), EY713_RS14755 (WP_131116052.1, 439 aa)
- CysE, Serine acetyltransferase (COG1045; EC 2.3.1.30): EY713_RS07450 (WP_245572930.1, 337 aa), EY713_RS12945 (WP_131115440.1, 277 aa)
- CysK, Cysteine synthase (COG0031; EC 2.5.1.47): EY713_RS11800 (WP_131115064.1, 336 aa), EY713_RS17970 (WP_131117559.1, 344 aa)
Not found in this genome: MET3 (COG2046)
